Organism: Geothrix oryzae Red222, genome GCF_030295385.1 (Acidobacteriota); 5 of 9 orthologous groups of one pathway present.

- FolE, GTP cyclohydrolase I (COG0302; EC 3.5.4.16): QUD34_RS13435 (WP_286354219.1, 192 aa)
- FolK, 7,8-dihydro-6-hydroxymethylpterin-pyrophosphokinase (COG0801; EC 2.7.6.3): QUD34_RS00610 (WP_286354646.1, 159 aa)
- FolP, Dihydropteroate synthase (COG0294; EC 2.5.1.15): QUD34_RS08340 (WP_286353230.1, 270 aa)
- FolC, Folylpolyglutamate synthase/Dihydrofolate synthase (COG0285; EC 6.3.2.12;EC 6.3.2.17): QUD34_RS00430 (WP_286354611.1, 409 aa)
- FolA, Dihydrofolate reductase (COG0262; EC 1.5.1.3): QUD34_RS02475 (WP_286355009.1, 180 aa), QUD34_RS11865 (WP_286353919.1, 197 aa)
Not found in this genome: FolE2 (COG1469), NIF3 (COG0327), PhoA (COG1785), FolB (COG1539)

Pathway or system: Folate biosynthesis.
